Galactose metabolism - Trichinella spiralis
KEGG pathway tsp00052
Organism: Trichinella spiralis (Eukaryotes > Animals > other Ecdysozoa > Nematodes)
Derived from the reference map by orthology, which does not show that the pathway is active here.
Class: Metabolism > Carbohydrate metabolism

[Reactions]
* UDP-alpha-D-galactose <=> UDP-glucose. UDP-glucose <=> UDP-alpha-D-galactose (R00291, EC 5.1.3.2). Catalysed by UDP-glucose 4-epimerase: Tsp_10020.
* D-Tagatose 6-phosphate <=> D-Tagatose 1,6-bisphosphate. D-Tagatose 6-phosphate + ATP <=> D-Tagatose 1,6-bisphosphate + ADP (R03236, EC 2.7.1.11). Catalysed by 6-phosphofructokinase 1: Tsp_02091, Tsp_05639, Tsp_01783.
* D-Tagatose 6-phosphate <=> D-Tagatose 1,6-bisphosphate. CTP + D-Tagatose 6-phosphate <=> CDP + D-Tagatose 1,6-bisphosphate (R03237, EC 2.7.1.11). Catalysed by 6-phosphofructokinase 1: Tsp_02091, Tsp_05639, Tsp_01783.
* D-Tagatose 6-phosphate <=> D-Tagatose 1,6-bisphosphate. UTP + D-Tagatose 6-phosphate <=> UDP + D-Tagatose 1,6-bisphosphate (R03238, EC 2.7.1.11). Catalysed by 6-phosphofructokinase 1: Tsp_02091, Tsp_05639, Tsp_01783.
* D-Tagatose 6-phosphate <=> D-Tagatose 1,6-bisphosphate. ITP + D-Tagatose 6-phosphate <=> IDP + D-Tagatose 1,6-bisphosphate (R03239, EC 2.7.1.11). Catalysed by 6-phosphofructokinase 1: Tsp_02091, Tsp_05639, Tsp_01783.
* Lactose => alpha-D-Glucose + D-Galactose. Lactose + H2O <=> alpha-D-Glucose + D-Galactose (R01678, EC 3.2.1.23). Catalysed by beta-galactosidase: Tsp_04892.
* alpha-D-Glucose <=> alpha-D-Glucose 6-phosphate. ATP + alpha-D-Glucose <=> ADP + alpha-D-Glucose 6-phosphate (R01786, EC 2.7.1.1). Catalysed by hexokinase: Tsp_08386.
* alpha-D-Glucose 6-phosphate <=> alpha-D-Glucose. alpha-D-Glucose 6-phosphate + H2O <=> alpha-D-Glucose + Orthophosphate (R01788, EC 3.1.3.9). Catalysed by glucose-6-phosphatase: Tsp_09960.
* Sucrose => D-Glucose + D-Fructose. Sucrose + H2O <=> D-Fructose + D-Glucose (R00801, EC 3.2.1.10, 3.2.1.20, 3.2.1.48). Catalysed by sucrase-isomaltase: Tsp_01057; maltase-glucoamylase: Tsp_03950.
* D-Glucose 1-phosphate <=> alpha-D-Glucose 6-phosphate (R00959, EC 5.4.2.2). Catalysed by phosphoglucomutase: Tsp_09490; phosphoglucomutase / phosphopentomutase: Tsp_07190.
